One subsystem of AGORA2 Blautia luti ERR1203942, a genome-scale metabolic model of Blautia luti ERR1203942, version 2.01: 12 reactions and 19 genes.

- 2 ATP + L-glutamine + H2O + Bicarbonate -> 2 ADP + Carbamoyl phosphate + L-glutamate + 2 H+ + phosphate in the cytosol. Carbamoyl-Phosphate Synthase (Glutamine-Hydrolysing) (EC 6.3.5.5), encoded by ERR1203942.contigs.RAST.CDS.2532 and ERR1203942.contigs.RAST.CDS.2531. Rhea 18636; KEGG R00575; MetaNetX MNXR96485.
- L-aspartate + Carbamoyl phosphate -> N-Carbamoyl-L-aspartate + H+ + phosphate in the cytosol. aspartate carbamoyltransferase (EC 2.1.3.2), encoded by ERR1203942.contigs.RAST.CDS.717 or ERR1203942.contigs.RAST.CDS.718. Rhea 20016; KEGG R01397; MetaNetX MNXR96080.
- (S)-dihydroorotate + H2O <-> N-Carbamoyl-L-aspartate + H+ in the cytosol. Dihydroorotase (EC 3.5.2.3), encoded by ERR1203942.contigs.RAST.CDS.2273. Rhea 24299; KEGG R01993; MetaNetX MNXR97428.
- ATP + L-glutamine + H2O + UTP -> ADP + CTP + L-glutamate + 2 H+ + phosphate in the cytosol. CTP Synthase (Glutamine) (EC 6.3.4.2), encoded by ERR1203942.contigs.RAST.CDS.1430. Rhea 26429; KEGG R00573; MetaNetX MNXR96945.
- (S)-dihydroorotate + Ubiquinone-8 -> Orotate + Ubiquinol-8 in the cytosol. dihydoorotic acid dehydrogenase (quinone8) (EC 1.3.5.2), encoded by ERR1203942.contigs.RAST.CDS.2275 and ERR1203942.contigs.RAST.CDS.2276. MetaNetX MNXR68704.
- Orotate + 5-Phospho-alpha-D-ribose 1-diphosphate -> Orotidine 5-phosphate + Diphosphate in the cytosol. Orotidine-5-phosphate pyrophosphate phosphoribosyltransferase (EC 2.4.2.10), encoded by ERR1203942.contigs.RAST.CDS.2277. MetaNetX MNXR69599.
- H+ + Orotidine 5-phosphate -> CO2 + UMP in the cytosol. Orotidine-5-Phosphate Decarboxylase (EC 4.1.1.23), encoded by ERR1203942.contigs.RAST.CDS.2274. Rhea 11599; KEGG R00965; MetaNetX MNXR102190.
- (S)-dihydroorotate + Menaquinone 8 -> Menaquinol 8 + Orotate in the cytosol. dihydroorotic acid (menaquinone-8) (EC 1.3.5.2), encoded by ERR1203942.contigs.RAST.CDS.2276 and ERR1203942.contigs.RAST.CDS.2275. MetaNetX MNXR26702.
- ATP + Uridine -> ADP + H+ + UMP in the cytosol. Uridine Kinase (ATP:Uridine) (EC 2.7.1.213, 2.7.1.48), encoded by ERR1203942.contigs.RAST.CDS.719. KEGG R00964; MetaNetX MNXR105162.
- GTP + Uridine -> GDP + H+ + UMP in the cytosol. uridine kinase (GTP:Uridine) (EC 2.7.1.48), encoded by ERR1203942.contigs.RAST.CDS.719. KEGG R00968; MetaNetX MNXR105163.
- ITP(3-) + Uridine -> H+ + IDP(3-) + UMP in the cytosol. uridine kinase (ITP:Uridine) (EC 2.7.1.48), encoded by ERR1203942.contigs.RAST.CDS.719. KEGG R00970; MetaNetX MNXR105164.
- alpha-D-Ribose 5-phosphate + uracil <-> H2O + Pseudouridine 5-phosphate in the cytosol. yUMP synthetase (EC 4.2.1.70), encoded by (ERR1203942.contigs.RAST.CDS.1083 and (ERR1203942.contigs.RAST.CDS.2319 or ERR1203942.contigs.RAST.CDS.566)) or ((ERR1203942.contigs.RAST.CDS.3232 or ERR1203942.contigs.RAST.CDS.2353 or ERR1203942.contigs.RAST.CDS.1267) and ERR1203942.contigs.RAST.CDS.330 and unknown genes and ERR1203942.contigs.RAST.CDS.1715). MetaNetX MNXR70083.

Genes: ERR1203942.contigs.RAST.CDS.717, ERR1203942.contigs.RAST.CDS.718, ERR1203942.contigs.RAST.CDS.2532, ERR1203942.contigs.RAST.CDS.2531, ERR1203942.contigs.RAST.CDS.1430, ERR1203942.contigs.RAST.CDS.2275, ERR1203942.contigs.RAST.CDS.2276, ERR1203942.contigs.RAST.CDS.2273, ERR1203942.contigs.RAST.CDS.2274, ERR1203942.contigs.RAST.CDS.2277, ERR1203942.contigs.RAST.CDS.719, ERR1203942.contigs.RAST.CDS.1083, ERR1203942.contigs.RAST.CDS.2319, ERR1203942.contigs.RAST.CDS.566, ERR1203942.contigs.RAST.CDS.3232, ERR1203942.contigs.RAST.CDS.2353, ERR1203942.contigs.RAST.CDS.1267, ERR1203942.contigs.RAST.CDS.330, ERR1203942.contigs.RAST.CDS.1715

Subsystem: Pyrimidine synthesis